One subsystem of Aliivibrio_finisterrensis_MAG_02__testmultiplegenomes_RAST_fbamodel_SEED_model (TheMEMOLab/SalmonMicrobialGenomeAtlas_SMGA), a genome-scale metabolic model of Aliivibrio finisterrensis: 35 reactions and 26 genes.
The model file names no subsystems; reactions are grouped by the subsystem or pathway that their identifiers have in BiGG, VMH, KEGG or MetaCyc, so a group may be only a fragment of its pathway.

1. (3R)-3-Hydroxybutanoyl-[acyl-carrier-protein] hydro-lyase, EC 2.3.1.85, 2.3.1.86, 4.2.1.58
   (R)-3-Hydroxyoctanoyl-[acyl-carrier protein] <-> H2O + (2E)-Octenoyl-[acp]  (cytosol_0)
   Genes: Aliivibrio_finisterrensis_MAG_02__testmultiplegenomes.RAST.CDS.3319 or Aliivibrio_finisterrensis_MAG_02__testmultiplegenomes.RAST.CDS.3479

2. Octanoyl acyl carrier protein malonyl CoA C acyltransferasedecarboxylating oxoacyl and enoyl reducing, EC 1.3.1.9, 2.3.1.86
   NADH + H+ + (2E)-Octenoyl-[acp] -> NAD + Octanoyl-ACP  (cytosol_0)
   Genes: Aliivibrio_finisterrensis_MAG_02__testmultiplegenomes.RAST.CDS.2874

3. Octanoyl acyl carrier protein malonyl acyl carrier protein C acyltransferase decarboxylating, EC 2.3.1.179, 2.3.1.180, 2.3.1.41
   Octanoyl-ACP + Malonyl-acyl-carrierprotein- -> CO2 + 3-oxodecanoyl-acp + ACP  (cytosol_0)
   Genes: Aliivibrio_finisterrensis_MAG_02__testmultiplegenomes.RAST.CDS.2904 or (Aliivibrio_finisterrensis_MAG_02__testmultiplegenomes.RAST.CDS.3453 or Aliivibrio_finisterrensis_MAG_02__testmultiplegenomes.RAST.CDS.2912) or Aliivibrio_finisterrensis_MAG_02__testmultiplegenomes.RAST.CDS.4407 or Aliivibrio_finisterrensis_MAG_02__testmultiplegenomes.RAST.CDS.3357

4. (3R)-3-Hydroxydecanoyl-[acyl-carrier-protein]:NADP+ oxidoreductase, EC 1.1.1.100, 2.3.1.85, 2.3.1.86
   NADP + (R)-3-Hydroxydecanoyl-[acyl-carrier protein] <-> NADPH + H+ + 3-oxodecanoyl-acp  (cytosol_0)
   Genes: (Aliivibrio_finisterrensis_MAG_02__testmultiplegenomes.RAST.CDS.4409 or Aliivibrio_finisterrensis_MAG_02__testmultiplegenomes.RAST.CDS.3116) or Aliivibrio_finisterrensis_MAG_02__testmultiplegenomes.RAST.CDS.3455

5. Acyl carrier protein acetyltransferase
   CoA + H+ + hexadecanoyl-acp <-> Palmitoyl-CoA + ACP  (cytosol_0)
   Genes: Aliivibrio_finisterrensis_MAG_02__testmultiplegenomes.RAST.CDS.3456

6. Malonyl CoA acyl carrier protein S malonyltransferase, EC 2.3.1.39, 2.3.1.85, 2.3.1.86
   H+ + Malonyl-CoA + ACP <-> CoA + Malonyl-acyl-carrierprotein-  (cytosol_0)
   Genes: (Aliivibrio_finisterrensis_MAG_02__testmultiplegenomes.RAST.CDS.3454 or Aliivibrio_finisterrensis_MAG_02__testmultiplegenomes.RAST.CDS.3360 or Aliivibrio_finisterrensis_MAG_02__testmultiplegenomes.RAST.CDS.773 or Aliivibrio_finisterrensis_MAG_02__testmultiplegenomes.RAST.CDS.3359) or Aliivibrio_finisterrensis_MAG_02__testmultiplegenomes.RAST.CDS.3456

7. butyryl acyl carrier protein malonyl acyl carrier protein C acyltransferase decarboxylating, EC 2.3.1.179, 2.3.1.180, 2.3.1.41
   Butyryl-ACP + Malonyl-acyl-carrierprotein- -> CO2 + 3-Oxohexanoyl-[acp] + ACP  (cytosol_0)
   Genes: Aliivibrio_finisterrensis_MAG_02__testmultiplegenomes.RAST.CDS.2904 or Aliivibrio_finisterrensis_MAG_02__testmultiplegenomes.RAST.CDS.3117 or (Aliivibrio_finisterrensis_MAG_02__testmultiplegenomes.RAST.CDS.2912 or Aliivibrio_finisterrensis_MAG_02__testmultiplegenomes.RAST.CDS.3453) or Aliivibrio_finisterrensis_MAG_02__testmultiplegenomes.RAST.CDS.4407 or Aliivibrio_finisterrensis_MAG_02__testmultiplegenomes.RAST.CDS.3357

8. (3R)-3-Hydroxyhexanoyl-[acyl-carrier-protein]:NADP+ oxidoreductase, EC 1.1.1.100, 2.3.1.85, 2.3.1.86
   NADP + D-3-Hydroxyhexanoyl-[acp] <-> NADPH + 3-Oxohexanoyl-[acp]  (cytosol_0)
   Genes: (Aliivibrio_finisterrensis_MAG_02__testmultiplegenomes.RAST.CDS.4409 or Aliivibrio_finisterrensis_MAG_02__testmultiplegenomes.RAST.CDS.3116) or Aliivibrio_finisterrensis_MAG_02__testmultiplegenomes.RAST.CDS.3455

9. acetyl-CoA:[acyl-carrier-protein] S-acetyltransferase, EC 2.3.1.179, 2.3.1.180, 2.3.1.38
   Acetyl-CoA + ACP <-> CoA + Acetyl-ACP  (cytosol_0)
   Genes: Aliivibrio_finisterrensis_MAG_02__testmultiplegenomes.RAST.CDS.3454 or Aliivibrio_finisterrensis_MAG_02__testmultiplegenomes.RAST.CDS.773 or Aliivibrio_finisterrensis_MAG_02__testmultiplegenomes.RAST.CDS.3359 or Aliivibrio_finisterrensis_MAG_02__testmultiplegenomes.RAST.CDS.3360

10. Acyl acyl carrier protein malonyl acyl carrier protein C acyltransferase decarboxylating, EC 2.3.1.179, 2.3.1.180, 2.3.1.41
   Malonyl-acyl-carrierprotein- + Acetyl-ACP -> CO2 + Acetoacetyl-ACP + ACP  (cytosol_0)
   Genes: Aliivibrio_finisterrensis_MAG_02__testmultiplegenomes.RAST.CDS.2904 or Aliivibrio_finisterrensis_MAG_02__testmultiplegenomes.RAST.CDS.3117 or (Aliivibrio_finisterrensis_MAG_02__testmultiplegenomes.RAST.CDS.2912 or Aliivibrio_finisterrensis_MAG_02__testmultiplegenomes.RAST.CDS.3453) or Aliivibrio_finisterrensis_MAG_02__testmultiplegenomes.RAST.CDS.4407 or Aliivibrio_finisterrensis_MAG_02__testmultiplegenomes.RAST.CDS.3357

11. (3R)-3-Hydroxybutanoyl-[acyl-carrier protein]:NADP+ oxidoreductase, EC 1.1.1.100, 2.3.1.85, 2.3.1.86
   NADP + (R)-3-Hydroxybutanoyl-[acyl-carrier protein] <-> NADPH + Acetoacetyl-ACP  (cytosol_0)
   Genes: (Aliivibrio_finisterrensis_MAG_02__testmultiplegenomes.RAST.CDS.4409 or Aliivibrio_finisterrensis_MAG_02__testmultiplegenomes.RAST.CDS.3116) or Aliivibrio_finisterrensis_MAG_02__testmultiplegenomes.RAST.CDS.3455

12. hexanoyl acyl carrier protein malonyl acyl carrier protein C acyltransferase decarboxylating, EC 2.3.1.179, 2.3.1.180, 2.3.1.41
   H+ + Hexanoyl-ACP + Malonyl-acyl-carrierprotein- -> CO2 + 3-oxooctanoyl-acp + ACP  (cytosol_0)
   Genes: Aliivibrio_finisterrensis_MAG_02__testmultiplegenomes.RAST.CDS.2904 or Aliivibrio_finisterrensis_MAG_02__testmultiplegenomes.RAST.CDS.3117 or (Aliivibrio_finisterrensis_MAG_02__testmultiplegenomes.RAST.CDS.3453 or Aliivibrio_finisterrensis_MAG_02__testmultiplegenomes.RAST.CDS.2912) or Aliivibrio_finisterrensis_MAG_02__testmultiplegenomes.RAST.CDS.4407 or Aliivibrio_finisterrensis_MAG_02__testmultiplegenomes.RAST.CDS.3357

13. (3R)-3-Hydroxyoctanoyl-[acyl-carrier-protein]:NADP+ oxidoreductase, EC 1.1.1.100, 2.3.1.85, 2.3.1.86
   NADP + (R)-3-Hydroxyoctanoyl-[acyl-carrier protein] <-> NADPH + H+ + 3-oxooctanoyl-acp  (cytosol_0)
   Genes: (Aliivibrio_finisterrensis_MAG_02__testmultiplegenomes.RAST.CDS.4409 or Aliivibrio_finisterrensis_MAG_02__testmultiplegenomes.RAST.CDS.3116) or Aliivibrio_finisterrensis_MAG_02__testmultiplegenomes.RAST.CDS.3455

14. FabH, EC 2.3.1.180
   Acetyl-CoA + Malonyl-acyl-carrierprotein- -> CoA + CO2 + Acetoacetyl-ACP  (cytosol_0)
   Genes: Aliivibrio_finisterrensis_MAG_02__testmultiplegenomes.RAST.CDS.3457

15. Decanoyl acyl carrier protein malonyl acyl carrier protein C acyltransferase decarboxylating, EC 2.3.1.179, 2.3.1.180, 2.3.1.41
   Decanoyl-ACP + Malonyl-acyl-carrierprotein- -> CO2 + 3-oxododecanoyl-acp + ACP  (cytosol_0)
   Genes: Aliivibrio_finisterrensis_MAG_02__testmultiplegenomes.RAST.CDS.2904 or (Aliivibrio_finisterrensis_MAG_02__testmultiplegenomes.RAST.CDS.3453 or Aliivibrio_finisterrensis_MAG_02__testmultiplegenomes.RAST.CDS.2912) or Aliivibrio_finisterrensis_MAG_02__testmultiplegenomes.RAST.CDS.4407 or Aliivibrio_finisterrensis_MAG_02__testmultiplegenomes.RAST.CDS.3357

16. (3R)-3-Hydroxydodecanoyl-[acyl-carrier-protein]:NADP+ oxidoreductase, EC 1.1.1.100, 2.3.1.85, 2.3.1.86
   NADP + D-3-Hydroxydodecanoyl-[acp] <-> NADPH + 3-oxododecanoyl-acp  (cytosol_0)
   Genes: Aliivibrio_finisterrensis_MAG_02__testmultiplegenomes.RAST.CDS.3455

17. dodecanoyl acyl carrier protein malonyl acyl carrier protein C acyltransferase decarboxylating, EC 2.3.1.179, 2.3.1.180, 2.3.1.41
   Dodecanoyl-ACP + Malonyl-acyl-carrierprotein- -> CO2 + 3-oxotetradecanoyl-acp + ACP  (cytosol_0)
   Genes: Aliivibrio_finisterrensis_MAG_02__testmultiplegenomes.RAST.CDS.2904 or (Aliivibrio_finisterrensis_MAG_02__testmultiplegenomes.RAST.CDS.3453 or Aliivibrio_finisterrensis_MAG_02__testmultiplegenomes.RAST.CDS.2912) or Aliivibrio_finisterrensis_MAG_02__testmultiplegenomes.RAST.CDS.4407 or Aliivibrio_finisterrensis_MAG_02__testmultiplegenomes.RAST.CDS.3357

18. 3R 3 Hydroxytetradecanoyl acyl carrier protein NADP plus oxidoreductase, EC 1.1.1.100, 2.3.1.85, 2.3.1.86
   NADP + HMA <-> NADPH + 3-oxotetradecanoyl-acp  (cytosol_0)
   Genes: Aliivibrio_finisterrensis_MAG_02__testmultiplegenomes.RAST.CDS.3455

19. Tetradecanoyl acyl carrier protein malonyl acyl carrier protein C acyltransferase decarboxylating, EC 2.3.1.179, 2.3.1.180, 2.3.1.41
   Myristoyl-ACP + Malonyl-acyl-carrierprotein- -> CO2 + 3-oxohexadecanoyl-acp + ACP  (cytosol_0)
   Genes: Aliivibrio_finisterrensis_MAG_02__testmultiplegenomes.RAST.CDS.2904 or Aliivibrio_finisterrensis_MAG_02__testmultiplegenomes.RAST.CDS.3117 or (Aliivibrio_finisterrensis_MAG_02__testmultiplegenomes.RAST.CDS.3453 or Aliivibrio_finisterrensis_MAG_02__testmultiplegenomes.RAST.CDS.2912) or Aliivibrio_finisterrensis_MAG_02__testmultiplegenomes.RAST.CDS.4407 or Aliivibrio_finisterrensis_MAG_02__testmultiplegenomes.RAST.CDS.3357

20. (3R)-3-Hydroxypalmitoyl-[acyl-carrier-protein]:NADP+ oxidoreductase, EC 1.1.1.100, 2.3.1.85, 2.3.1.86
   NADP + R-3-hydroxypalmitoyl-acyl-carrierprotein- <-> NADPH + 3-oxohexadecanoyl-acp  (cytosol_0)
   Genes: (Aliivibrio_finisterrensis_MAG_02__testmultiplegenomes.RAST.CDS.3116 or Aliivibrio_finisterrensis_MAG_02__testmultiplegenomes.RAST.CDS.4409) or Aliivibrio_finisterrensis_MAG_02__testmultiplegenomes.RAST.CDS.3455

21. (3R)-3-Hydroxybutanoyl-[acyl-carrier-protein] hydro-lyase, EC 4.2.1.58
   (R)-3-Hydroxybutanoyl-[acyl-carrier protein] <-> H2O + But-2-enoyl-[acyl-carrier protein]  (cytosol_0)
   Genes: Aliivibrio_finisterrensis_MAG_02__testmultiplegenomes.RAST.CDS.3319 or Aliivibrio_finisterrensis_MAG_02__testmultiplegenomes.RAST.CDS.3479

22. Butyryl acyl carrier protein malonyl CoA C acyltransferasedecarboxylating oxoacyl and enoyl reducing, EC 1.3.1.9, 2.3.1.86
   NADH + 2 H+ + But-2-enoyl-[acyl-carrier protein] -> NAD + Butyryl-ACP  (cytosol_0)
   Genes: Aliivibrio_finisterrensis_MAG_02__testmultiplegenomes.RAST.CDS.2874

23. (3R)-3-Hydroxypalmitoyl-[acyl-carrier-protein] hydro-lyase, EC 2.3.1.85, 2.3.1.86, 4.2.1.59
   HMA <-> H2O + (2E)-Tetradecenoyl-[acp]  (cytosol_0)
   Genes: Aliivibrio_finisterrensis_MAG_02__testmultiplegenomes.RAST.CDS.3479

24. Tetradecanoyl acyl carrier protein malonyl CoA C acyltransferasedecarboxylating oxoacyl and enoyl reducing, EC 1.3.1.9, 2.3.1.86
   NADH + 2 H+ + (2E)-Tetradecenoyl-[acp] -> NAD + Myristoyl-ACP  (cytosol_0)
   Genes: Aliivibrio_finisterrensis_MAG_02__testmultiplegenomes.RAST.CDS.2874

25. (3R)-3-Hydroxybutanoyl-[acyl-carrier-protein] hydro-lyase, EC 2.3.1.85, 2.3.1.86, 4.2.1.58
   D-3-Hydroxyhexanoyl-[acp] <-> H2O + (2E)-Hexenoyl-[acp]  (cytosol_0)
   Genes: Aliivibrio_finisterrensis_MAG_02__testmultiplegenomes.RAST.CDS.3319 or Aliivibrio_finisterrensis_MAG_02__testmultiplegenomes.RAST.CDS.3479

26. Hexanoyl acyl carrier protein malonyl CoA C acyltransferasedecarboxylating oxoacyl and enoyl reducing, EC 1.3.1.9, 2.3.1.86
   NADH + H+ + (2E)-Hexenoyl-[acp] -> NAD + Hexanoyl-ACP  (cytosol_0)
   Genes: Aliivibrio_finisterrensis_MAG_02__testmultiplegenomes.RAST.CDS.2874

27. Palmitate:CoA ligase (AMP-forming), EC 6.2.1.3
   ATP + CoA + Palmitate -> PPi + AMP + H+ + Palmitoyl-CoA  (cytosol_0)
   Genes: Aliivibrio_finisterrensis_MAG_02__testmultiplegenomes.RAST.CDS.5348 or Aliivibrio_finisterrensis_MAG_02__testmultiplegenomes.RAST.CDS.5079 or Aliivibrio_finisterrensis_MAG_02__testmultiplegenomes.RAST.CDS.1427 or Aliivibrio_finisterrensis_MAG_02__testmultiplegenomes.RAST.CDS.2357 or Aliivibrio_finisterrensis_MAG_02__testmultiplegenomes.RAST.CDS.5071 or Aliivibrio_finisterrensis_MAG_02__testmultiplegenomes.RAST.CDS.2962

28. (3R)-3-Hydroxybutanoyl-[acyl-carrier-protein] hydro-lyase, EC 2.3.1.85, 2.3.1.86, 4.2.1.58
   D-3-Hydroxydodecanoyl-[acp] <-> H2O + (2E)-Dodecenoyl-[acp]  (cytosol_0)
   Genes: Aliivibrio_finisterrensis_MAG_02__testmultiplegenomes.RAST.CDS.3319 or Aliivibrio_finisterrensis_MAG_02__testmultiplegenomes.RAST.CDS.3479

29. Dodecanoyl acyl carrier protein malonyl CoA C acyltransferasedecarboxylating oxoacyl and enoyl reducing, EC 1.3.1.9, 2.3.1.86
   NADH + 2 H+ + (2E)-Dodecenoyl-[acp] -> NAD + Dodecanoyl-ACP  (cytosol_0)
   Genes: Aliivibrio_finisterrensis_MAG_02__testmultiplegenomes.RAST.CDS.2874

30. Acetyl-CoA:carbon-dioxide ligase (ADP-forming), EC 6.4.1.2
   ATP + Acetyl-CoA + H2CO3 -> ADP + Phosphate + H+ + Malonyl-CoA  (cytosol_0)
   Genes: Aliivibrio_finisterrensis_MAG_02__testmultiplegenomes.RAST.CDS.3324 or Aliivibrio_finisterrensis_MAG_02__testmultiplegenomes.RAST.CDS.5028

31. (3R)-3-Hydroxypalmitoyl-[acyl-carrier-protein] hydro-lyase, EC 2.3.1.85, 2.3.1.86, 4.2.1.61
   R-3-hydroxypalmitoyl-acyl-carrierprotein- <-> H2O + (2E)-Hexadecenoyl-[acp]  (cytosol_0)
   Genes: Aliivibrio_finisterrensis_MAG_02__testmultiplegenomes.RAST.CDS.3319 or Aliivibrio_finisterrensis_MAG_02__testmultiplegenomes.RAST.CDS.3479

32. Hexadecanoyl acyl carrier protein malonyl CoA C acyltransferasedecarboxylating oxoacyl and enoyl reducing, EC 1.3.1.9, 2.3.1.86
   NADH + H+ + (2E)-Hexadecenoyl-[acp] -> NAD + hexadecanoyl-acp  (cytosol_0)
   Genes: Aliivibrio_finisterrensis_MAG_02__testmultiplegenomes.RAST.CDS.2874

33. (3R)-3-Hydroxybutanoyl-[acyl-carrier-protein] hydro-lyase, EC 2.3.1.85, 2.3.1.86, 4.2.1.58
   (R)-3-Hydroxydecanoyl-[acyl-carrier protein] <-> H2O + H+ + (2E)-Decenoyl-[acp]  (cytosol_0)
   Genes: Aliivibrio_finisterrensis_MAG_02__testmultiplegenomes.RAST.CDS.3479

34. Decanoyl acyl carrier protein malonyl CoA C acyltransferasedecarboxylating oxoacyl and enoyl reducing, EC 1.3.1.9, 2.3.1.86
   NADH + 2 H+ + (2E)-Decenoyl-[acp] -> NAD + Decanoyl-ACP  (cytosol_0)
   Genes: Aliivibrio_finisterrensis_MAG_02__testmultiplegenomes.RAST.CDS.2874

35. decenoyl-[acyl-carrier-protein] delta2-trans-delta3-cis-isomerase, EC 5.3.3.14
   (2E)-Decenoyl-[acp] <-> cis-3-Decenoyl-[acyl-carrier protein]  (cytosol_0)
   Genes: Aliivibrio_finisterrensis_MAG_02__testmultiplegenomes.RAST.CDS.3479 or Aliivibrio_finisterrensis_MAG_02__testmultiplegenomes.RAST.CDS.3479

Genes: Aliivibrio_finisterrensis_MAG_02__testmultiplegenomes.RAST.CDS.3319, Aliivibrio_finisterrensis_MAG_02__testmultiplegenomes.RAST.CDS.3479, Aliivibrio_finisterrensis_MAG_02__testmultiplegenomes.RAST.CDS.2904, Aliivibrio_finisterrensis_MAG_02__testmultiplegenomes.RAST.CDS.3117, Aliivibrio_finisterrensis_MAG_02__testmultiplegenomes.RAST.CDS.2912, Aliivibrio_finisterrensis_MAG_02__testmultiplegenomes.RAST.CDS.3453, Aliivibrio_finisterrensis_MAG_02__testmultiplegenomes.RAST.CDS.4407, Aliivibrio_finisterrensis_MAG_02__testmultiplegenomes.RAST.CDS.3357, Aliivibrio_finisterrensis_MAG_02__testmultiplegenomes.RAST.CDS.2874, Aliivibrio_finisterrensis_MAG_02__testmultiplegenomes.RAST.CDS.3457, Aliivibrio_finisterrensis_MAG_02__testmultiplegenomes.RAST.CDS.3456, Aliivibrio_finisterrensis_MAG_02__testmultiplegenomes.RAST.CDS.3116, Aliivibrio_finisterrensis_MAG_02__testmultiplegenomes.RAST.CDS.4409, Aliivibrio_finisterrensis_MAG_02__testmultiplegenomes.RAST.CDS.3455, Aliivibrio_finisterrensis_MAG_02__testmultiplegenomes.RAST.CDS.3454, Aliivibrio_finisterrensis_MAG_02__testmultiplegenomes.RAST.CDS.3360, Aliivibrio_finisterrensis_MAG_02__testmultiplegenomes.RAST.CDS.773, Aliivibrio_finisterrensis_MAG_02__testmultiplegenomes.RAST.CDS.3359, Aliivibrio_finisterrensis_MAG_02__testmultiplegenomes.RAST.CDS.5348, Aliivibrio_finisterrensis_MAG_02__testmultiplegenomes.RAST.CDS.5079, Aliivibrio_finisterrensis_MAG_02__testmultiplegenomes.RAST.CDS.1427, Aliivibrio_finisterrensis_MAG_02__testmultiplegenomes.RAST.CDS.2357, Aliivibrio_finisterrensis_MAG_02__testmultiplegenomes.RAST.CDS.5071, Aliivibrio_finisterrensis_MAG_02__testmultiplegenomes.RAST.CDS.2962, Aliivibrio_finisterrensis_MAG_02__testmultiplegenomes.RAST.CDS.3324, Aliivibrio_finisterrensis_MAG_02__testmultiplegenomes.RAST.CDS.5028

Subsystem: Fatty acid biosynthesis